Organism: Eragrostis curvula
Source: MapMan bin assignment (PLAZA 5.0)

Basal transcription factor (9):
EJB05_03697, EJB05_07206, EJB05_09368, EJB05_28086, EJB05_28095, EJB05_36296, EJB05_52572, EJB05_57546, EJB05_57562

Transcription factor (77):
EJB05_21116, EJB05_45616, EJB05_55862, EJB05_50175, EJB05_35453, EJB05_18411, EJB05_45588, EJB05_20949, EJB05_49618, EJB05_54382, EJB05_45615, EJB05_18410, EJB05_45578, EJB05_45591, EJB05_20046, EJB05_44925, EJB05_54077, EJB05_58106, EJB05_14492, EJB05_35519, EJB05_44926, EJB05_45619, EJB05_45613, EJB05_11554, EJB05_19946,
EJB05_54383, EJB05_45585, EJB05_20063, EJB05_14518, EJB05_35461, EJB05_45584, EJB05_45579, EJB05_11585, EJB05_54384, EJB05_49617, EJB05_49623, EJB05_44927, EJB05_49555, EJB05_04170, EJB05_45620, EJB05_54388, EJB05_11791, EJB05_45621, EJB05_44929, EJB05_30294, EJB05_48300, EJB05_44928, EJB05_50953, EJB05_45594, EJB05_35509,
EJB05_11580, EJB05_20051, EJB05_54381, EJB05_53530, EJB05_45593, EJB05_03456, EJB05_45617, EJB05_45590, EJB05_48963, EJB05_20407, EJB05_54387, EJB05_35511, EJB05_20055, EJB05_12524, EJB05_44013, EJB05_11584, EJB05_45589, EJB05_49619, EJB05_55504, EJB05_04157, EJB05_35517, EJB05_35460, EJB05_44924, EJB05_11796, EJB05_43780,
EJB05_45614, EJB05_35518

MapMan bin: RNA biosynthesis > organelle machinery > transcriptional regulation
Identifier: 15.6.2
Parent bin: RNA biosynthesis > organelle machinery
Child terms with annotated genes: RNA biosynthesis > organelle machinery > transcriptional regulation > basal transcription factor (Sigma) (9); RNA biosynthesis > organelle machinery > transcriptional regulation > transcription factor (mTERF) (77)
